Prephenate biosynthesis in Persicitalea jodogahamensis

Class: Metabolic intermediate biosynthesis. Proteins placed by automatic annotation (unreviewed entries).

Sub-pathway: prephenate from chorismate
Step 1 of 1: chorismate mutase (EC 5.4.99.5); prephenate dehydratase (EC 4.2.1.51). Genes: pheA (GCM10007390_32160, A0A8J3D587)
  chorismate = prephenate [RHEA:13897]
  prephenate + H(+) = 3-phenylpyruvate + CO2 + H2O [RHEA:21648]
